Organism: Zostera marina
Source: MapMan bin assignment (PLAZA 5.0)

Genes assigned to this bin (2):
- Zosma04g26110
- Zosma06g02170

MapMan bin: Photosynthesis > photophosphorylation > photosystem II > assembly > assembly factor (PAM68)
Identifier: 1.1.1.3.14
Parent bin: Photosynthesis > photophosphorylation > photosystem II > assembly
